Pathway: Pathways of neurodegeneration - multiple diseases - Mus pahari (shrew mouse) (part 1 of 2)
KEGG pathway mpah05022
Organism: Mus pahari (shrew mouse) (Eukaryotes > Animals > Mammals > Rodents)
Derived from the reference map by orthology, which does not show that the pathway is active here.
Class: Human Diseases > Neurodegenerative disease

Neurodegeneration is generally defined as progressive, irreversible loss of neurons, which may affect either the peripheral or central nervous system (CNS). Neurodegenerative diseases (NDs) include highly debilitating illnesses, such as Alzheimer (AD), Parkinson disease (PD), amyotrophic lateral sclerosis, Huntington disease, spinocerebellar ataxias, and prion diseases (PrD). The hallmark event, which is thought to be at the root of these diseases, is the progressive accumulation of misfolded protein aggregates. Major basic processes include abnormal protein dynamics due to deficiency of the ubiquitin-proteosome-autophagy system, oxidative stress and free radical formation, endoplasmic reticulum stress, mitochondrial dysfunction and (secondary) disruptions of axonal transport.

Interactions and regulation (reference wiring, genes placed by orthology):
* Key: -> activation, -| inhibition, => induced expression, =| repressed expression, --- binding, -+- dissociation, ..> indirect effect, -/- lost interaction, ... state change.
* Protein --- Uba52 group (Uba52, Rps27a, 110322831 [RP-L40e], 110323225 [RP-L40e], 110328299 [RP-L40e], 110331531 [RP-L40e], 110331651 [RP-L40e], 110318389 [RP-S27Ae], 110318483 [RP-S27Ae])
* Prnp -| the complex of Psma6 group (Psma6, Psma2, Psma4, Psma7, Psma8, Psma5, Psma1, Psma3, Psmb6, Psmb7, Psmb3, Psmb2, Psmb5, Psmb1, Psmb4) + Psmc2 group (Psmc2, Psmc1, Psmc4, Psmc6, Psmc3, Psmc5, Psmd2, Psmd1, Psmd3, Psmd9, Psmd12, Psmd11, Psmd6, Psmd7, Psmd13, Psmd14, Psmd8, Adrm1, Sem1, 110319004 [RPN13])
* Sod1 -| the complex of Psma6 group + Psmc2 group
* Snca -| the complex of Psma6 group + Psmc2 group
* Amyloid beta protein 40/Amyloid beta protein 42 -| the complex of Psma6 group + Psmc2 group
* Htt -| the complex of Psma6 group + Psmc2 group
* Tardbp -> Psma6 group (indirect effect)
* Amyloid beta protein 40/Amyloid beta protein 42 -> Chrm1/Chrm3/Chrm5; Grin1 group (Grin1, Grin2a, Grin2b, Grin2c, Grin2d)
* Amyloid beta protein 40/Amyloid beta protein 42 -> Grm5 (indirect effect)
* Chrm1/Chrm3/Chrm5 -> 110336980 [GNAQ]
* 110336980 [GNAQ] -> Plcb4 group (Plcb4, Plcb2, Plcb1, Plcb3, Plcg1)
* Plcb4 group -> Diacylglycerol; D-myo-Inositol 1,4,5-trisphosphate
* Diacylglycerol -> Prkca/Prkcb/Prkcg
* Prkca/Prkcb/Prkcg -| Trpc3
* D-myo-Inositol 1,4,5-trisphosphate -> Itpr1/Itpr2/Itpr3
* Grm5 -> 110336980 [GNAQ]
* Acetylcholine -> Chrm1/Chrm3/Chrm5
* Sptbn2 -| Grm1 (phosphorylation)
* Grm1 -> 110336980 [GNAQ]
* Ube2l3/Ube2l6 --- Uba52 group
* Prnp -> Grin1 group (indirect effect)
* Psen1/Psen2 -> Itpr1/Itpr2/Itpr3; Ryr1/Ryr2/Ryr3
* Vapb -| Atf6
* Atf6 => Ddit3; Hspa5; Xbp1
* Uba1/Uba7 --- Uba52 group
* L-Glutamate -> Grm5; Grin1 group; Gria1 group (Gria1, Gria2, Gria3, Gria4)
* Pdyn -> Grin1 group
* Htt -/- Dlg4
* Dlg4 -> Grin1 group
* Prkn -> Plcb4 group
* Htt -> Itpr1/Itpr2/Itpr3
* Atxn2/Atxn2l/Atxn3 -> Itpr1/Itpr2/Itpr3
* Calcium cation -> Calm1 group (Calm1, Calml4, Calml3, Calm2, Calm3, 110334182 [CALM])
* Calm1 group -> Ppp3ca group (Ppp3ca, Ppp3cb, Ppp3cc, Ppp3r2, Ppp3r1)
* Ppp3ca group -> Bad (dephosphorylation)
* Bad -> 110316223 [CYC]/110317786 [CYC]/110332378 [CYC] (indirect effect)
* 110316223 [CYC]/110317786 [CYC]/110332378 [CYC] -> Casp9
* Casp9 -> Casp3
* Sod1 -| Hspa5
* Hspa5 -| Atf6; Ern1
* Ern1 -> Xbp1; Traf2
* Traf2 -> Map3k5; 110327565 [CASP12]
* Map3k5 -> Map2k7
* Map2k7 -> Mapk8/Mapk10/Mapk9 (phosphorylation)
* Xbp1 => Ddit3
* Snca -| Hspa5
* Amyloid beta protein 40/Amyloid beta protein 42 -> Cacna1b group (Cacna1b, Cacna1c, Cacna1d, Cacna1f, Cacna1s); Chrna7; Fas
* Fas -> Fadd
* Fadd -> Casp8
* Casp8 -> Bid
* Bid -> Bax; Bak1
* Prnp -| Cacna1b group
* Htt -| Stx1a
* Stx1a -| Cacna1b group
* Prnp -| Hspa5
* Eif2s1 -> Atf4
* Atf4 => Ddit3
* Htt -> Map3k10
* Map3k10 -> Map2k7 (phosphorylation)
* Rotenone -| ND1 group (ND1, ND2, ND3, ND4, ND4L, ND5, ND6, Ndufv1, Ndufv2, Ndufv3, Ndufa1, Ndufa2, Ndufa3, Coxfa4, Coxfa4l2, Ndufa5, Ndufa6, Ndufa7, Ndufa8, Ndufa9, Ndufa10, Ndufab1, Ndufa11, Ndufa12, Ndufa13, Ndufb1, Ndufb2, Ndufb3, Ndufb4, Ndufb5, Ndufb6, Ndufb7, Ndufb8, Ndufb9, Ndufb10, Ndufb11, Ndufs1, Ndufs2, Ndufs3, Ndufs4, Ndufs5, Ndufs6, Ndufs7, Ndufs8, Ndufc1, Ndufc2, 110326037 [NDUFB3], 110333533 [NDUFB6])
* Faslg -> Fas
* 1-Methyl-4-phenylpyridinium -| ND1 group
* Pink1 -| ND1 group
* Snca -| ND1 group
* Tardbp -| ND1 group
* Lrrk2 -> 110316223 [CYC]/110317786 [CYC]/110332378 [CYC] (indirect effect)
* Htt -/- the complex of Hip1 + Ift57 + Casp8
* the complex of Hip1 + Ift57 + Casp8 -> Casp3
* 110327565 [CASP12] -> Casp3
* Maneb -| CYTB group (CYTB, 110333870 [UQCRFS1], 110334724 [CYC1], 110327331 [QCR1], 110318232 [QCR2], 110323660 [QCR6], 110334014 [QCR7], 110332489 [QCR8], 110330872 [QCR9], 110326979 [QCR10])
* Sod1 -| Vdac1; Tomm40l/Tomm40
* Sod1 -> Superoxide/Hydrogen peroxide (indirect effect)
* Amyloid beta protein 40/Amyloid beta protein 42 -| COX3 group (COX3, COX1, COX2, Cox7a2l, 110319299 [COX4], 110337554 [COX4], 110328046 [COX5A], 110322258 [COX5B], 110313018 [COX6A], 110325548 [COX6A], 110332943 [COX6B], 110336798 [COX6B], 110335202 [COX6C], 110328169 [COX7A], 110338814 [COX7A], 110313979 [COX7B], 110330226 [COX7B], 110329085 [COX7C], 110324960 [COX8], 110332346 [COX8], 110339130 [COX8])
* Htt -| Sdha group (Sdha, Sdhb, Sdhc, Sdhd, 110324197 [SDHD]); CYTB group
* Bcl2 -| Vdac1
* Htra2 -| 110316223 [CYC]/110317786 [CYC]/110332378 [CYC]
* Trap1 -| 110316223 [CYC]/110317786 [CYC]/110332378 [CYC]
* Apaf1 -> Casp9
* Pink1 -/- Prkn
* Prkn -/- Mfn1/Mfn2/110337969 [MFN1]
* Amyloid beta protein 40/Amyloid beta protein 42 -> Ppid
* Amyloid beta protein 40/Amyloid beta protein 42 -| Hsd17b10
* Hsd17b10 -> Vdac1 group (Vdac1, Slc25a5, Slc25a31, Slc25a4, Ppif, Vdac2, Vdac3)
* Vdac1 group -> 110316223 [CYC]/110317786 [CYC]/110332378 [CYC] (indirect effect)
* Ppid -> Vdac1 group
* Park7 -/- Bcl2l1
* Bcl2l1 -/- Bax
* Bax -> 110316223 [CYC]/110317786 [CYC]/110332378 [CYC] (indirect effect)
* Prkn -/- Bax
* Tnf -> Tnfrsf1a/Tnfrsf1b
* Tnfrsf1a/Tnfrsf1b -> Daxx
* Daxx -> Map3k5
* Map3k5 -> Map2k3; Map2k6 (phosphorylation)
* Map2k3 -> Mapk11 group (Mapk11, Mapk12, Mapk13, Mapk14) (phosphorylation)
* Map2k6 -> Mapk11 group (phosphorylation)
* Optn -/- Map1lc3a/Map1lc3b
* Nefl -| Kif5c group (Kif5c, Kif5a, Kif5b, Klc2, Klc1, Klc4, Klc3)
* the complex of Tbk1 + Tank -> Smcr8 (phosphorylation)
* the complex of Tbk1 + Tank -/- Sqstm1
* Sqstm1 -/- Map1lc3a/Map1lc3b
* Rab1a -/- C9orf72
* C9orf72 -/- the complex of Ulk1/Ulk2 + Atg13 + Atg101
* the complex of Ulk1/Ulk2 + Atg13 + Atg101 -> the complex of Becn1 + Pik3r4 (phosphorylation)
* Ambra1 -> Becn1 (phosphorylation)
* Htt -| Becn1
* Atxn3 -/- Becn1
* Als2 -/- Rab5a
* Als2 --- Rac1
* Psen1 -> Gsk3b
* Gsk3b -| Kif5c group (phosphorylation)
* Nefm -| Kif5c group
* Nefh -| Kif5c group
* Mtor -| Ulk1/Ulk2
* Atg101 -> Rb1cc1 (phosphorylation)
* the complex of Becn1 + Pik3r4 + Nrbf2 + Pik3c3 + Atg14 -> 1-Phosphatidyl-1D-myo-inositol 3-phosphate
* 1-Phosphatidyl-1D-myo-inositol 3-phosphate -> Wipi1/Wipi2; Zfyve1
* Atg2b/Atg2a --- Wipi1/Wipi2
* Calcium cation -> Ppp3ca group; Capn1/Capn2
* Capn1/Capn2 -> Cdk5r1
* Ppp3ca group -> Gsk3b
* Gsk3b -> Mapt (phosphorylation)
* Mapt -| Tuba8 group (Tuba8, Tuba4a, Tubal3, 110316306 [TUBA], 110316417 [TUBA], 110325235 [TUBA], 110334563 [TUBA], 110334627 [TUBA]); Tubb1 group (Tubb1, Tubb4b, Tubb6, Tubb4a, Tubb, Tubb3, 110333774 [TUBB], 110333829 [TUBB])
* Calm1 group -> Camk2d group (Camk2d, Camk2g, Camk2b, Camk2a)
* Camk2d group -> Mapt (phosphorylation)
* Cdk5r1 -> Mapt (phosphorylation)
* Prnp -> Gsk3b; Csnk2a1/Csnk2a2/Csnk2b
* Csnk2a1/Csnk2a2/Csnk2b -| Kif5c group (phosphorylation)
* Htt -> Mapk8/Mapk10/Mapk9
* Mapk8/Mapk10/Mapk9 -| Kif5c group (phosphorylation)
* Fzd1 group (Fzd1, Fzd7, Fzd2, Fzd3, Fzd4, Fzd5, Fzd8, Fzd6, Fzd9, Fzd10) -> Dvl1/Dvl3/Dvl2
* Dvl1/Dvl3/Dvl2 -| Gsk3b
* Gsk3b -| Ctnnb1 (phosphorylation)
* Cdk5 -> Mapt (phosphorylation)
* Sod1 -| Dnah10 group (Dnah10, Dnah6, Dnah14, Dnah11, Dnah3, Dnah1, Dnah12, Dnah5, Dnah2, Dnah17, Dnah9, Dnah8, Dnali1, Dnai1, Dnai2, Dnal1, Dnal4)
* Amyloid beta protein 40/Amyloid beta protein 42 -> Ager
* Amyloid beta protein 40/Amyloid beta protein 42 -> Dkk2/Dkk1/Dkk4 (indirect effect)
* Dkk2/Dkk1/Dkk4 -| Wnt1 group (Wnt1, Wnt2, Wnt2b, Wnt3a, Wnt3, Wnt4, Wnt5b, Wnt5a, Wnt6, Wnt7a, Wnt7b, Wnt8b, Wnt8a, Wnt9a, Wnt9b, Wnt10a, Wnt10b, Wnt11, Wnt16)
* Wnt1 group -> the complex of Lrp6/Lrp5 + Fzd1 group
* Ager -> Hras group (Hras, Kras, Nras, 110318967 [HRAS], 110333346 [HRAS], 110338480 [HRAS]); Nox1/Cybb/Nox4
* Nox1/Cybb/Nox4 -> Superoxide
* Superoxide -> Rela/Nfkb1
* Rela/Nfkb1 => Nos2; Ptgs2/110315297 [PTGS2]; Tnf; Il6; Il1a/Il1b; Csf1
* Hras group -> Araf/Braf/Raf1
* Araf/Braf/Raf1 -> Map2k1/Map2k2 (phosphorylation)
* Map2k1/Map2k2 -> Mapk3/Mapk1 (phosphorylation)
* [Protein]-N(epsilon)-(carboxymethyl)lysine/[Protein]-N(epsilon)-(carboxyethyl)lysine/[Protein]-pyrraline -> Ager

Genes:
* Wnt2 (110316416): protein Wnt-2 [K00182]
* Wnt2b (110320339): protein Wnt-2b [K00182]
* Sdha (110328746): succinate dehydrogenase [ubiquinone] flavoprotein subunit, mitochondrial isoform X1 [K00234; EC 1.3.5.1]
* Sdhb (110323139): succinate dehydrogenase [ubiquinone] iron-sulfur subunit, mitochondrial isoform X1 [K00235; EC 1.3.5.1]
* Sdhc (110322178): succinate dehydrogenase cytochrome b560 subunit, mitochondrial isoform X1 [K00236]
* 110324197: succinate dehydrogenase [ubiquinone] cytochrome b small subunit [K00237]
* Sdhd (110328112): succinate dehydrogenase [ubiquinone] cytochrome b small subunit, mitochondrial [K00237]
* Wnt3a (110331285): protein Wnt-3a [K00312]
* Wnt3 (110331952): proto-oncogene Wnt-3 [K00312]
* Wnt4 (110323343): protein Wnt-4 isoform X1 [K00408]
* 110333870: cytochrome b-c1 complex subunit Rieske [K00411; EC 7.1.1.8]
* CYTB (36165327): cytochrome b [K00412]
* 110334724: cytochrome c1 [K00413]
* 110327331: cytochrome b-c1 complex subunit 1 [K00414]
* 110318232: cytochrome b-c1 complex subunit 2 [K00415]
* 110323660: cytochrome b-c1 complex subunit 6 [K00416]
* 110334014: cytochrome b-c1 complex subunit 7 [K00417]
* 110332489: cytochrome b-c1 complex subunit 8 [K00418]
* 110330872: cytochrome b-c1 complex subunit 9 [K00419]
* 110326979: cytochrome b-c1 complex subunit 10 [K00420]
* Gpx7 (110323454): glutathione peroxidase 7 [K00432; EC 1.11.1.9]
* Gpx2 (110324341): glutathione peroxidase 2 [K00432; EC 1.11.1.9]
* Gpx1 (110327909): glutathione peroxidase 1 isoform X1 [K00432; EC 1.11.1.9]
* Gpx8 (110329021): probable glutathione peroxidase 8 isoform X1 [K00432; EC 1.11.1.9]
* Gpx3 (110332058): glutathione peroxidase 3 [K00432; EC 1.11.1.9]
* Gpx5 (110333985): epididymal secretory glutathione peroxidase [K00432; EC 1.11.1.9]
* Gpx6 (110334041): glutathione peroxidase 6 [K00432; EC 1.11.1.9]
* Wnt5b (110316538): protein Wnt-5b [K00444]
* Wnt5a (110325571): protein Wnt-5a isoform X1 [K00444]
* Wnt6 (110321884): protein Wnt-6 [K00445]
* Wnt7a (110316305): protein Wnt-7a [K00572]
* Wnt7b (110335001): protein Wnt-7b isoform X1 [K00572]
* Wnt8b (110330357): protein Wnt-8b [K00714]
* Wnt8a (110333515): protein Wnt-8a [K00714]
* Pik3c3 (110332837): phosphatidylinositol 3-kinase catalytic subunit type 3 isoform X1 [K00914; EC 2.7.1.137]
* Wnt9a (110331284): protein Wnt-9a isoform X1 [K01064]
* Wnt9b (110332442): protein Wnt-9b [K01064]
* Plcg1 (110319649): 1-phosphatidylinositol 4,5-bisphosphate phosphodiesterase gamma-1 isoform X1 [K01116; EC 3.1.4.11]
* Wnt10a (110322230): protein Wnt-10a [K01357]
* Wnt10b (110335137): protein Wnt-10b isoform X1 [K01357]
* Capn1 (110316020): calpain-1 catalytic subunit [K01367; EC 3.4.22.52]
* Wnt11 (110325401): protein Wnt-11 isoform X1 [K01384]
* Wnt16 (110317136): protein Wnt-16 [K01558]
* Apaf1 (110326877): apoptotic protease-activating factor 1 isoform X1 [K02084]
* Apc2 (110326173): adenomatous polyposis coli protein 2 isoform X1 [K02085]
* Apc (110333195): adenomatous polyposis coli protein isoform X1 [K02085]
* Cdk5 (110315989): cyclin-dependent-like kinase 5 isoform X1 [K02090; EC 2.7.11.22]
* Ctnnb1 (110328516): catenin beta-1 isoform X1 [K02105]
* ATP8 (36165341): ATP synthase F0 subunit 8 [K02125]
* ATP6 (36165340): ATP synthase F0 subunit 6 [K02126]
* Atp5pb (110320209): ATP synthase F(0) complex subunit B1, mitochondrial [K02127]
* Atp5mc3 (110318554): ATP synthase F(0) complex subunit C3, mitochondrial isoform X1 [K02128]
* Atp5mc1 (110331847): ATP synthase F(0) complex subunit C1, mitochondrial [K02128]
* Atp5mc2 (110334965): ATP synthase F(0) complex subunit C2, mitochondrial isoform X1 [K02128]
* Atp5pf (110329594): ATP synthase-coupling factor 6, mitochondrial [K02131]
* Atp5f1a (110333376): ATP synthase subunit alpha, mitochondrial isoform X1 [K02132]
* 110324657: ATP synthase subunit beta [K02133; EC 7.1.2.2]
* Atp5f1b (110326266): ATP synthase subunit beta, mitochondrial [K02133; EC 7.1.2.2]
* Atp5f1d (110326670): ATP synthase subunit delta, mitochondrial isoform X1 [K02134]
* Atp5f1e (110319359): ATP synthase subunit epsilon, mitochondrial [K02135]
* Atp5f1c (110333647): ATP synthase subunit gamma, mitochondrial [K02136]
* Atp5po (110329905): ATP synthase subunit O, mitochondrial [K02137]
* 110320480: ATP synthase subunit d [K02138]
* Atp5pd (110332361): ATP synthase subunit d, mitochondrial isoform X1 [K02138]
* Axin1 (110338127): axin-1 isoform X1 [K02157]
* Bad (110326250): bcl2-associated agonist of cell death isoform X1 [K02158]
* Bax (110320030): apoptosis regulator BAX isoform X1 [K02159]
* Bcl2 (110321591): apoptosis regulator Bcl-2 [K02161]
* Dkk2 (110320249): dickkopf-related protein 2 [K02165]
* Dkk1 (110332163): dickkopf-related protein 1 [K02165]
* Dkk4 (110337143): dickkopf-related protein 4 [K02165]
* Calm1 (110324261): calmodulin [K02183]
* Calml4 (110328293): calmodulin-like protein 4 isoform X1 [K02183]
* Calml3 (110334170): calmodulin-like protein 3 [K02183]
* 110334182: calmodulin-4 [K02183]
* Calm2 (110336102): calmodulin isoform X1 [K02183]
* Calm3 (110336466): calmodulin [K02183]
* Casp3 (110336608): caspase-3 [K02187; EC 3.4.22.56]
* Fzd2 (110331922): frizzled-2 [K02235]
* COX1 (36165346): cytochrome c oxidase subunit I [K02256; EC 7.1.1.9]
* COX2 (36165343): cytochrome c oxidase subunit II [K02261]
* COX3 (36165339): cytochrome c oxidase subunit III [K02262]
* 110319299: cytochrome c oxidase subunit 4 isoform 2 [K02263]
* 110337554: cytochrome c oxidase subunit 4 isoform 1 [K02263]
* 110328046: cytochrome c oxidase subunit 5A [K02264]
* 110322258: cytochrome c oxidase subunit 5B [K02265]
* 110313018: cytochrome c oxidase subunit 6A1 [K02266]
* 110325548: cytochrome c oxidase subunit 6A2 [K02266]
* 110332943: cytochrome c oxidase subunit 6B1 [K02267]
* 110336798: cytochrome c oxidase subunit 6B2 isoform X1 [K02267]
* 110335202: cytochrome c oxidase subunit 6C [K02268]
* 110328169: cytochrome c oxidase subunit 7A2 [K02270]
* Cox7a2l (110335711): LOW QUALITY PROTEIN: cytochrome c oxidase subunit 7A-related protein [K02270]
* 110338814: cytochrome c oxidase subunit 7A1 [K02270]
* 110313979: cytochrome c oxidase subunit 7B [K02271]
* 110330226: cytochrome c oxidase subunit 7B2 [K02271]
* 110329085: cytochrome c oxidase subunit 7C [K02272]
* 110324960: cytochrome c oxidase subunit 8C [K02273]
* 110332346: cytochrome c oxidase subunit 8A [K02273]
* 110339130: cytochrome c oxidase subunit 8B [K02273]
* Daxx (110335556): death domain-associated protein 6 isoform X1 [K02308]
* Fzd3 (110325524): frizzled-3 [K02329]
* Dvl1 (110323116): segment polarity protein dishevelled homolog DVL-1 isoform X1 [K02353]
* Dvl3 (110329595): segment polarity protein dishevelled homolog DVL-3 isoform X1 [K02353]
* Dvl2 (110331183): segment polarity protein dishevelled homolog DVL-2 isoform X1 [K02353]
* Fzd4 (110325899): frizzled-4 [K02354]
* Fadd (110333124): FAS-associated death domain protein [K02373]
* Fzd5 (110321741): frizzled-5 [K02375]
* Fzd8 (110333155): frizzled-8 [K02375]
* Fzd6 (110334890): frizzled-6 [K02376]
* Fzd1 (110316646): frizzled-1 [K02432]
* Fzd7 (110321753): frizzled-7 [K02432]
* Nfkb1 (110319789): nuclear factor NF-kappa-B p105 subunit isoform X1 [K02580]
* Prkca (110332714): protein kinase [K02677; EC 2.7.11.13]
* Psma1 (110321258): proteasome subunit alpha type-1 [K02725; EC 3.4.25.1]
* Psma2 (110333899): proteasome subunit alpha type-2 [K02726; EC 3.4.25.1]
* Psma3 (110324319): proteasome subunit alpha type-3 isoform X1 [K02727; EC 3.4.25.1]
* Psma4 (110327417): proteasome subunit alpha type-4 [K02728; EC 3.4.25.1]
* Psma5 (110320113): proteasome subunit alpha type-5 [K02729; EC 3.4.25.1]
* Psma6 (110324196): proteasome subunit alpha type-6 isoform X1 [K02730; EC 3.4.25.1]
* Psma7 (110319566): proteasome subunit alpha type-7 isoform X1 [K02731; EC 3.4.25.1]
* Psma8 (110333269): proteasome subunit alpha type-7-like isoform X1 [K02731; EC 3.4.25.1]
* Psmb1 (110338158): proteasome subunit beta type-1 [K02732; EC 3.4.25.1]
* Psmb2 (110323478): proteasome subunit beta type-2 isoform X1 [K02734; EC 3.4.25.1]
* Psmb3 (110332263): proteasome subunit beta type-3 [K02735; EC 3.4.25.1]
* Psmb4 (110320096): proteasome subunit beta type-4 [K02736; EC 3.4.25.1]
* Psmb5 (110325463): proteasome subunit beta type-5 [K02737; EC 3.4.25.1]
* Psmb6 (110331969): proteasome subunit beta type-6 [K02738; EC 3.4.25.1]
* Psmb7 (110317854): proteasome subunit beta type-7 [K02739; EC 3.4.25.1]
* 110318967: GTPase HRas-like isoform X1 [K02833]
* Hras (110319567): GTPase HRas [K02833]
* 110333346: GTPase HRas-like [K02833]
* 110338480: GTPase HRas-like [K02833]
* Fzd9 (110312856): frizzled-9 [K02842]
* Fzd10 (110339184): frizzled-10 [K02842]
* 110322831: ubiquitin-60S ribosomal protein L40-like isoform X1 [K02927]
* 110323225: ubiquitin-like isoform X1 [K02927]
* 110328299: ubiquitin-60S ribosomal protein L40-like isoform X1 [K02927]
* 110331531: ubiquitin-60S ribosomal protein L40-like isoform X1 [K02927]
* 110331651: ubiquitin-60S ribosomal protein L40-like isoform X1 [K02927]
* Uba52 (110336738): ubiquitin-60S ribosomal protein L40 [K02927]
* 110318389: ubiquitin-40S ribosomal protein S27a [K02977]
* 110318483: ubiquitin-40S ribosomal protein S27a [K02977]
* Rps27a (110330576): ubiquitin-40S ribosomal protein S27a [K02977]
* Psmd2 (110329924): 26S proteasome non-ATPase regulatory subunit 2 isoform X1 [K03028]
* Psmd14 (110318110): 26S proteasome non-ATPase regulatory subunit 14 [K03030]
* Psmd8 (110323088): 26S proteasome non-ATPase regulatory subunit 8 [K03031]
* Psmd1 (110321309): 26S proteasome non-ATPase regulatory subunit 1 isoform X1 [K03032]
* Psmd3 (110332775): 26S proteasome non-ATPase regulatory subunit 3 [K03033]
* Psmd12 (110331343): 26S proteasome non-ATPase regulatory subunit 12 isoform X1 [K03035]
* Psmd11 (110331208): 26S proteasome non-ATPase regulatory subunit 11 [K03036]
* Psmd6 (110325295): 26S proteasome non-ATPase regulatory subunit 6 isoform X1 [K03037]
* Psmd7 (110337398): 26S proteasome non-ATPase regulatory subunit 7 [K03038]
* Psmd13 (110319108): 26S proteasome non-ATPase regulatory subunit 13 isoform X1 [K03039]
* Psmc2 (110317419): 26S protease regulatory subunit 7 [K03061]
* Psmc1 (110324155): 26S protease regulatory subunit 4 isoform X1 [K03062]
* Psmc4 (110317526): 26S protease regulatory subunit 6B isoform X1 [K03063]
* Psmc6 (110325226): 26S protease regulatory subunit 10B [K03064]
* Psmc3 (110317665): 26S protease regulatory subunit 6A [K03065]
* Psmc5 (110331458): 26S protease regulatory subunit 8 [K03066]
* Lrp6 (110314261): low-density lipoprotein receptor-related protein 6 isoform X1 [K03068]
* Lrp5 (110338873): low-density lipoprotein receptor-related protein 5 [K03068]
* 110324178: proto-oncogene FRAT1-like [K03069]
* Frat1 (110329160): proto-oncogene FRAT1 [K03069]
* Gsk3b (110329614): glycogen synthase kinase-3 beta isoform X1 [K03083; EC 2.7.11.26]
* Frat2 (110331957): GSK-3-binding protein FRAT2 [K03096]
* Csnk2a1 (110317612): casein kinase II subunit alpha isoform X1 [K03097; EC 2.7.11.1]
* Csnk2a2 (110337286): casein kinase II subunit alpha' [K03097; EC 2.7.11.1]
* Csnk2b (110335376): casein kinase II subunit beta isoform X1 [K03115]
* Tnf (110335791): tumor necrosis factor isoform X1 [K03156]
* Tnfrsf1a (110316225): tumor necrosis factor receptor superfamily member 1A [K03158]
* Traf2 (110318405): TNF receptor-associated factor 2 isoform X1 [K03173; EC 2.3.2.27]
* Uba1 (110314052): ubiquitin-like modifier-activating enzyme 1 isoform X1 [K03178; EC 6.2.1.45]
* Wnt1 (110335204): proto-oncogene Wnt-1 [K03209]
* Eif2s1 (110324429): eukaryotic translation initiation factor 2 subunit 1 [K03237]
* Cat (110319293): catalase [K03781; EC 1.11.1.6]
* Capn2 (110321506): calpain-2 catalytic subunit [K03853; EC 3.4.22.53]
* ND1 (36165356): NADH dehydrogenase subunit 1 [K03878; EC 7.1.1.2]
* ND2 (36165352): NADH dehydrogenase subunit 2 [K03879; EC 7.1.1.2]
* ND3 (36165337): NADH dehydrogenase subunit 3 [K03880; EC 7.1.1.2]
* ND4 (36165334): NADH dehydrogenase subunit 4 [K03881; EC 7.1.1.2]
* ND4L (36165335): NADH dehydrogenase subunit 4L [K03882; EC 7.1.1.2]
* ND5 (36165330): NADH dehydrogenase subunit 5 [K03883; EC 7.1.1.2]
* ND6 (36165329): NADH dehydrogenase subunit 6 [K03884; EC 7.1.1.2]
* Ndufs1 (110321204): NADH-ubiquinone oxidoreductase 75 kDa subunit, mitochondrial isoform X1 [K03934; EC 7.1.1.2]
* Ndufs2 (110321406): NADH dehydrogenase [ubiquinone] iron-sulfur protein 2, mitochondrial isoform X1 [K03935; EC 7.1.1.2]
* Ndufs3 (110318572): NADH dehydrogenase [ubiquinone] iron-sulfur protein 3, mitochondrial [K03936; EC 7.1.1.2]
* Ndufs4 (110329019): NADH dehydrogenase [ubiquinone] iron-sulfur protein 4, mitochondrial isoform X1 [K03937]
* Ndufs5 (110323693): NADH dehydrogenase [ubiquinone] iron-sulfur protein 5 [K03938]
* Ndufs6 (110329167): NADH dehydrogenase [ubiquinone] iron-sulfur protein 6, mitochondrial [K03939]
* Ndufs7 (110326881): NADH dehydrogenase [ubiquinone] iron-sulfur protein 7, mitochondrial [K03940; EC 7.1.1.2]
* Ndufs8 (110327359): NADH dehydrogenase [ubiquinone] iron-sulfur protein 8, mitochondrial [K03941; EC 7.1.1.2]
* Ndufv1 (110316888): NADH dehydrogenase [ubiquinone] flavoprotein 1, mitochondrial isoform X1 [K03942; EC 7.1.1.2]
* Ndufv2 (110335628): NADH dehydrogenase [ubiquinone] flavoprotein 2, mitochondrial [K03943; EC 7.1.1.2]
* Ndufv3 (110338235): NADH dehydrogenase [ubiquinone] flavoprotein 3, mitochondrial isoform X1 [K03944]
* Ndufa1 (110313685): NADH dehydrogenase [ubiquinone] 1 alpha subcomplex subunit 1 [K03945]
* Ndufa2 (110333203): NADH dehydrogenase [ubiquinone] 1 alpha subcomplex subunit 2 [K03946]
* Ndufa3 (110337062): NADH dehydrogenase [ubiquinone] 1 alpha subcomplex subunit 3 [K03947]
* Coxfa4 (110317006): cytochrome c oxidase subunit NDUFA4 [K03948]
